Organism: Actinomadura montaniterrae. Proteins placed by automatic annotation (unreviewed entries).

Sub-pathway: sulfite from sulfate
Step 2 of 3: adenylyl-sulfate kinase (EC 2.7.1.25). Genes: cysC (F9B16_49165, A0A6L3VC53)
  adenosine 5'-phosphosulfate + ATP = 3'-phosphoadenylyl sulfate + ADP + H(+) [RHEA:24152]

Pathway: hydrogen sulfide biosynthesis (sulfur metabolism) in Actinomadura montaniterrae.
